MapMan bin: Protein translocation > mitochondrion > inner mitochondrion membrane TIM22 insertion system > component Tim9
Species: Lupinus albus
Database: MapMan bin assignment (PLAZA 5.0)
Identifier: 23.2.4.3
Parent bin: Protein translocation > mitochondrion > inner mitochondrion membrane TIM22 insertion system

Genes assigned to this bin (2):
- Lalb_Chr03g0026631
- Lalb_Chr19g0137831
